Pathway: Lysine degradation - Rhizobium oryzihabitans
KEGG pathway roy00310
Organism: Rhizobium oryzihabitans (Prokaryotes > Bacteria > Alphaproteobacteria > Rhizobium)
Derived from the reference map by orthology, which does not show that the pathway is active here.
Class: Metabolism > Amino acid metabolism

Reactions
* 5-Oxopentanoate <=> Glutarate. 5-Oxopentanoate + NAD+ + H2O <=> Glutarate + NADH + H+ (R02401, EC 1.2.1.20). Catalysed by succinate-semialdehyde dehydrogenase / glutarate-semialdehyde dehydrogenase: G3A56_18825, G3A56_19290.
* Glutarate => Glutaryl-CoA. Glutarate + Succinyl-CoA <=> Glutaryl-CoA + Succinate (R13035, EC 2.8.3.-). Catalysed by glutaryl-CoA transferase: G3A56_15310.
* Crotonoyl-CoA => (S)-3-Hydroxybutanoyl-CoA. (S)-3-Hydroxybutanoyl-CoA <=> Crotonoyl-CoA + H2O (R03026, EC 4.2.1.17). Catalysed by enoyl-CoA hydratase: G3A56_09850.
* Acetoacetyl-CoA => Acetyl-CoA. 2 Acetyl-CoA <=> CoA + Acetoacetyl-CoA (R00238, EC 2.3.1.9). Catalysed by acetyl-CoA C-acetyltransferase: G3A56_08570, G3A56_11950, G3A56_19180.
* D-Lysine <=> 6-Amino-2-oxohexanoate (R13034). Catalysed by D-lysine oxidase: G3A56_10545.
* L-Pipecolate => (S)-2,3,4,5-Tetrahydropyridine-2-carboxylate. (S)-2,3,4,5-Tetrahydropyridine-2-carboxylate <=> L-Pipecolate (R08414). Catalysed by L-pipecolate oxidase: G3A56_12960.
* L-2-Aminoadipate 6-semialdehyde <=> L-2-Aminoadipate (R13037). Catalysed by L-aminoadipate-semialdehyde dehydrogenase: G3A56_22935.
* [Dihydrolipoyllysine-residue succinyltransferase] S-glutaryldihydrolipoyllysine => Glutaryl-CoA. Glutaryl-CoA + Enzyme N6-(dihydrolipoyl)lysine <=> CoA + [Dihydrolipoyllysine-residue succinyltransferase] S-glutaryldihydrolipoyllysine (R02571, EC 2.3.1.61). Catalysed by 2-oxoglutarate dehydrogenase E2 component (dihydrolipoamide succinyltransferase): odhB (G3A56_12600).
* Enzyme N6-(dihydrolipoyl)lysine => Enzyme N6-(lipoyl)lysine. Enzyme N6-(dihydrolipoyl)lysine + NAD+ <=> Enzyme N6-(lipoyl)lysine + NADH + H+ (R07618, EC 1.8.1.4). Catalysed by dihydrolipoyl dehydrogenase: lpdA (G3A56_03920), G3A56_12615.
* L-Lysine <=> (3S)-3,6-Diaminohexanoate (R00461, EC 5.4.3.2). Catalysed by lysine 2,3-aminomutase: G3A56_12980.
* D-Lysine <=> 6-Amino-2-oxohexanoate. D-Lysine + 2-Oxo acid <=> 6-Amino-2-oxohexanoate + D-Amino acid (R02851, EC 2.6.1.21). Catalysed by D-alanine transaminase: G3A56_13400.
* 4-Trimethylammoniobutanal => 4-Trimethylammoniobutanoate. 4-Trimethylammoniobutanal + NAD+ + H2O <=> 4-Trimethylammoniobutanoate + NADH + H+ (R03283, EC 1.2.1.3). Catalysed by aldehyde dehydrogenase (NAD+): G3A56_18815.
